pterostilbene biosynthesis

Organism: Oropetium thomaeum
Source: OthomaeumCyc enzyme list, placed on PMN pathways by enzyme name (computationally predicted pathway/genome database)

Identifier: PWY-6665
Pathway class: Stilbene Biosynthesis
Linked pathways: trans-resveratrol -> resveratrol biosynthesis
Expected taxonomic range: Viridiplantae
Expected taxonomic range: Viridiplantae
References: PMID 18799660, 21116625, 21056131, 20807001

Summary (from the reference record of this pathway):
The compound pterostilbene is a stilbene produced by a number of plants as a defense response compound. Its localization varies in different plant species, it is commonly found in leaves and fruits such as Vitis vinifera and blueberries, in the heartwood of sandalwood trees, and in barks of Guibourtia tessmanii [PMID 12150803]. pterostilbene has been subjected to a number of pharmacological studies because of their known medicinal properties in folk medicine. Its chemical structure is very similar to resveratrol, but because of its double methylated nature it carries higher bioavailability [PMID 21116625], and thus has a higher transport rate into cells. Based on animal studies, pterostilbene has been shown to be effective as an antineoplastic [PMID 21056131] antiinflammatory as well as anti-oxidant agent and all these properties are reviewed in this monograph [PMID 20807001]. In this pathway, the methyltransferase enzymes responsible for the formation of pterostilbene from the precursor resveratrol via resveratrol monomethyl ether has been cloned [PMID 18799660].

Reaction steps:
1. S-adenosyl-L-methionine + trans-resveratrol => 3-methoxy-4',5-dihydroxy-trans-stilbene + S-adenosyl-L-homocysteine + H+ (RXN-11895)
   enzyme: resveratrol O-methyltransferase, encoded by Oropetium_20150105_21581, Oropetium_20150105_09106, Oropetium_20150105_16146, Oropetium_20150105_09138, Oropetium_20150105_03554, Oropetium_20150105_10696, Oropetium_20150105_06481, Oropetium_20150105_12536, Oropetium_20150105_28116
2. S-adenosyl-L-methionine + 3-methoxy-4',5-dihydroxy-trans-stilbene => pterostilbene + S-adenosyl-L-homocysteine + H+ (RXN-11896)
   enzyme: 3-methoxy-4',5-dihydroxy-trans-stilbene methyltransferase, encoded by Oropetium_20150105_21581, Oropetium_20150105_09106, Oropetium_20150105_16146, Oropetium_20150105_09138, Oropetium_20150105_03554, Oropetium_20150105_10696, Oropetium_20150105_06481, Oropetium_20150105_12536, Oropetium_20150105_28116

Genes (9): Oropetium_20150105_21581, Oropetium_20150105_09106, Oropetium_20150105_16146, Oropetium_20150105_09138, Oropetium_20150105_03554, Oropetium_20150105_10696, Oropetium_20150105_06481, Oropetium_20150105_12536, Oropetium_20150105_28116
